D-glucarate degradation in Escherichia coli O139:H28 str. E24377A

Class: Carbohydrate acid metabolism. Proteins placed by automatic annotation (unreviewed entries).

Sub-pathway: 2,5-dioxopentanoate from D-glucarate
Step 1 of 2: glucarate dehydratase (EC 4.2.1.40). Genes: EcE24377A_3091 (A7ZQN0)
  D-glucarate = 5-dehydro-4-deoxy-D-glucarate + H2O [RHEA:14573]
